# Drug metabolism - cytochrome P450 - Parus major (Great Tit)
KEGG pathway pmaj00982
Organism: Parus major (Great Tit) (Eukaryotes > Animals > Birds > Passeriformes)
The steps and any description are KEGG's general ones. This genome's genes are matched to them by orthology.
Class: Metabolism > Xenobiotics biodegradation and metabolism

## Reactions
* Morphine (BAN) => Morphine-3-glucuronide. Morphine + UDP-glucuronate <=> Morphine-3-glucuronide + UDP (R08262, EC 2.4.1.17). Catalysed by glucuronosyltransferase: 107203168, 107207265.
* Morphine (BAN) => Morphine-6-glucuronide. Morphine + UDP-glucuronate <=> Morphine-6-glucuronide + UDP (R08263, EC 2.4.1.17). Catalysed by glucuronosyltransferase: 107203168, 107207265.
* Codeine (USP) => Codeine-6-glucuronide. UDP-glucuronate + Codeine <=> UDP + Codeine-6-glucuronide (R08261, EC 2.4.1.17). Catalysed by glucuronosyltransferase: 107203168, 107207265.
* Tamoxifen (INN) => Tamoxifen N-oxide. Tamoxifen + Oxygen + NADPH + H+ <=> Tamoxifen N-oxide + NADP+ + H2O (R08266, EC 1.14.13.8). Catalysed by dimethylaniline monooxygenase (N-oxide forming) / hypotaurine monooxygenase: 107208031, 107208033, 107208373, FMO1 (107208375).
* Aldophosphamide => 4-Glutathionyl cyclophosphamide. Aldophosphamide + Glutathione <=> 4-Glutathionyl cyclophosphamide + H2O (R08280, EC 2.5.1.18). Catalysed by glutathione S-transferase: 107202308, 107202444, 107202465, MGST1 (107205098), 107206725, MGST3 (107208326), 107211696, 107211697, 107214729; prostaglandin-H2 D-isomerase / glutathione transferase: HPGDS (107203035); glutathione S-transferase kappa 1: GSTK1 (107206278).
* Aldophosphamide => Alcophosphamide. Aldophosphamide + NADH + H+ <=> Alcophosphamide + NAD+ (R08281, EC 1.1.1.1). Catalysed by S-(hydroxymethyl)glutathione dehydrogenase / alcohol dehydrogenase: 107202992; alcohol dehydrogenase 1/7: 107202990, 107202991.
* Aldophosphamide => Carboxyphosphamide. Aldophosphamide + NAD+ + H2O <=> Carboxyphosphamide + NADH + H+ (R08282, EC 1.2.1.5). Catalysed by aldehyde dehydrogenase (NAD(P)+): 107205327, 107205328.
* Aldophosphamide => Carboxyphosphamide. Aldophosphamide + NADP+ + H2O <=> Carboxyphosphamide + NADPH + H+ (R08283, EC 1.2.1.5). Catalysed by aldehyde dehydrogenase (NAD(P)+): 107205327, 107205328.
* 2-Phenyl-1,3-propanediol monocarbamate => 3-Carbamoyl-2-phenylpropionaldehyde. 2-Phenyl-1,3-propanediol monocarbamate + NAD+ <=> 3-Carbamoyl-2-phenylpropionaldehyde + NADH + H+ (R08306, EC 1.1.1.1). Catalysed by S-(hydroxymethyl)glutathione dehydrogenase / alcohol dehydrogenase: 107202992; alcohol dehydrogenase 1/7: 107202990, 107202991.
* 3-Carbamoyl-2-phenylpropionaldehyde => 3-Carbamoyl-2-phenylpropionic acid. 3-Carbamoyl-2-phenylpropionaldehyde + NAD+ + H2O <=> 3-Carbamoyl-2-phenylpropionic acid + NADH + H+ (R08307, EC 1.2.1.5). Catalysed by aldehyde dehydrogenase (NAD(P)+): 107205327, 107205328.
* 4-Hydroxy-5-phenyltetrahydro-1,3-oxazin-2-one => 5-Phenyl-1,3-oxazinane-2,4-dione. 4-Hydroxy-5-phenyltetrahydro-1,3-oxazin-2-one + NAD+ <=> 5-Phenyl-1,3-oxazinane-2,4-dione + NADH + H+ (R08310, EC 1.1.1.1). Catalysed by S-(hydroxymethyl)glutathione dehydrogenase / alcohol dehydrogenase: 107202992; alcohol dehydrogenase 1/7: 107202990, 107202991.
* Didemethylcitalopram => Citalopram aldehyde. Didemethylcitalopram + H2O + Oxygen <=> Citalopram aldehyde + Ammonia + Hydrogen peroxide (R08348, EC 1.4.3.4). Catalysed by monoamine oxidase: 107210273, 107212436.
* Citalopram aldehyde => Citalopram propionic acid. Citalopram aldehyde + H2O + Oxygen <=> Citalopram propionic acid + Hydrogen peroxide (R08349, EC 1.2.3.1). Catalysed by aldehyde oxidase: AOX1 (107207425).
* Demethylcitalopram => Citalopram aldehyde. Demethylcitalopram + Oxygen + H2O <=> Citalopram aldehyde + Methylamine + Hydrogen peroxide (R08347, EC 1.4.3.4). Catalysed by monoamine oxidase: 107210273, 107212436.
* Citalopram (USP/INN) => Citalopram aldehyde. Citalopram + Oxygen + H2O <=> Citalopram aldehyde + Dimethylamine + Hydrogen peroxide (R08346, EC 1.4.3.4). Catalysed by monoamine oxidase: 107210273, 107212436.
